AGORA2 Vibrio campbellii ATCC BAA 1116: Glycine, serine, alanine, and threonine metabolism
Organism: Vibrio campbellii ATCC BAA 1116
24 reactions and 32 genes.

1. aspartate kinase, irreversible
   L-aspartate + ATP => 4-Phospho-L-aspartate + ADP  (cytosol)
   Genes: Vibrio_campbellii_ATCC_BAA_1116__.RAST.CDS.2758 or Vibrio_campbellii_ATCC_BAA_1116__.RAST.CDS.2579 or Vibrio_campbellii_ATCC_BAA_1116__.RAST.CDS.2529 or Vibrio_campbellii_ATCC_BAA_1116__.RAST.CDS.1736

2. aspartate-semialdehyde dehydrogenase, EC 1.2.1.11
   L-Aspartate 4-semialdehyde + Nicotinamide adenine dinucleotide phosphate + hydrogenphosphate <=> 4-Phospho-L-aspartate + proton + Nicotinamide adenine dinucleotide phosphate - reduced  (cytosol)
   Genes: Vibrio_campbellii_ATCC_BAA_1116__.RAST.CDS.3146 or Vibrio_campbellii_ATCC_BAA_1116__.RAST.CDS.3228
   MetaNetX MNXR832

3. choline dehydrogenase, EC 1.1.1.-, 1.1.1.1
   Choline + Nicotinamide adenine dinucleotide => betaine aldehyde + proton + Nicotinamide adenine dinucleotide - reduced  (cytosol)
   Genes: Vibrio_campbellii_ATCC_BAA_1116__.RAST.CDS.4245
   Rhea 33054; KEGG R08557; MetaNetX MNXR96697

4. betaine-aldehyde dehydrogenase, EC 1.2.1.8
   betaine aldehyde + Water + Nicotinamide adenine dinucleotide => glycine betaine + 2 proton + Nicotinamide adenine dinucleotide - reduced  (cytosol)
   Genes: Vibrio_campbellii_ATCC_BAA_1116__.RAST.CDS.4244
   Rhea 15308; KEGG R02565; MetaNetX MNXR96237

5. betaine-aldehyde dehydrogenase, EC 1.2.1.8
   betaine aldehyde + Water + Nicotinamide adenine dinucleotide phosphate => glycine betaine + 2 proton + Nicotinamide adenine dinucleotide phosphate - reduced  (cytosol)
   Genes: Vibrio_campbellii_ATCC_BAA_1116__.RAST.CDS.4244
   Rhea 30070; KEGG R02566; MetaNetX MNXR96238

6. homoserine dehydrogenase (NADH), EC 1.1.1.3
   L-homoserine + Nicotinamide adenine dinucleotide <=> L-Aspartate 4-semialdehyde + proton + Nicotinamide adenine dinucleotide - reduced  (cytosol)
   Genes: Vibrio_campbellii_ATCC_BAA_1116__.RAST.CDS.1736 or Vibrio_campbellii_ATCC_BAA_1116__.RAST.CDS.2529
   MetaNetX MNXR3044

7. homoserine dehydrogenase (NADPH), EC 1.1.1.3
   L-homoserine + Nicotinamide adenine dinucleotide phosphate <=> L-Aspartate 4-semialdehyde + proton + Nicotinamide adenine dinucleotide phosphate - reduced  (cytosol)
   Genes: Vibrio_campbellii_ATCC_BAA_1116__.RAST.CDS.1736 or Vibrio_campbellii_ATCC_BAA_1116__.RAST.CDS.2529
   MetaNetX MNXR3045

8. homoserine kinase, EC 2.7.1.39
   ATP + L-homoserine => ADP + proton + O-phosphonato-L-homoserine(2-)  (cytosol)
   Genes: Vibrio_campbellii_ATCC_BAA_1116__.RAST.CDS.1735
   Rhea 13988; KEGG R01771; MetaNetX MNXR100737

9. Threonine Synthase, EC 4.2.3.1
   Water + O-phosphonato-L-homoserine(2-) => hydrogenphosphate + L-threonine  (cytosol)
   Genes: Vibrio_campbellii_ATCC_BAA_1116__.RAST.CDS.1734
   KEGG R01466; MetaNetX MNXR104846

10. Threonine aldolase
   L-threonine => Acetaldehyde + Glycine  (cytosol)
   Genes: Vibrio_campbellii_ATCC_BAA_1116__.RAST.CDS.4709

11. glycine-cleavage complex, EC 1.4.4.2
   Glycine + proton + Lipoylprotein => S-Aminomethyldihydrolipoylprotein + Carbon dioxide  (cytosol)
   Genes: Vibrio_campbellii_ATCC_BAA_1116__.RAST.CDS.4427
   MetaNetX MNXR55549

12. glycine cleavage complex, EC 2.1.2.10
   S-Aminomethyldihydrolipoylprotein + 5,6,7,8-Tetrahydrofolate => Dihydrolipolprotein + 5,10-Methylenetetrahydrofolate + Ammonium  (cytosol)
   Genes: Vibrio_campbellii_ATCC_BAA_1116__.RAST.CDS.4428 and Vibrio_campbellii_ATCC_BAA_1116__.RAST.CDS.4432
   MetaNetX MNXR82977

13. glycine-cleavage complex, EC 1.8.1.4
   Dihydrolipolprotein + Nicotinamide adenine dinucleotide => proton + Lipoylprotein + Nicotinamide adenine dinucleotide - reduced  (cytosol)
   Genes: (Vibrio_campbellii_ATCC_BAA_1116__.RAST.CDS.2540 or Vibrio_campbellii_ATCC_BAA_1116__.RAST.CDS.2799) or (Vibrio_campbellii_ATCC_BAA_1116__.RAST.CDS.4428 and Vibrio_campbellii_ATCC_BAA_1116__.RAST.CDS.4427) or (unknown gene and Vibrio_campbellii_ATCC_BAA_1116__.RAST.CDS.4428 and unknown gene)
   MetaNetX MNXR2572

14. glycine C-acetyltransferase, EC 2.3.1.29
   Acetyl-CoA + Glycine <=> L-2-amino-3-oxobutanoic acid + Coenzyme A  (cytosol)
   Genes: Vibrio_campbellii_ATCC_BAA_1116__.RAST.CDS.5333 or Vibrio_campbellii_ATCC_BAA_1116__.RAST.CDS.5334
   MetaNetX MNXR69171

15. L-threonine dehydrogenase, EC 1.1.1.103
   Nicotinamide adenine dinucleotide + L-threonine => L-2-amino-3-oxobutanoic acid + proton + Nicotinamide adenine dinucleotide - reduced  (cytosol)
   Genes: Vibrio_campbellii_ATCC_BAA_1116__.RAST.CDS.5332 or Vibrio_campbellii_ATCC_BAA_1116__.RAST.CDS.5277
   MetaNetX MNXR69968

16. L-Threonine Deaminase, EC 4.3.1.19
   L-threonine => 2-Oxobutanoate + Ammonium  (cytosol)
   Genes: Vibrio_campbellii_ATCC_BAA_1116__.RAST.CDS.2229
   KEGG R00996; MetaNetX MNXR104714

17. 3-Phospho-D-glycerateNAD+ 2-oxidoreductase, EC 1.1.1.95
   3-Phospho-D-glycerate + Nicotinamide adenine dinucleotide <=> 3-phosphonatooxypyruvate(3-) + proton + Nicotinamide adenine dinucleotide - reduced  (cytosol)
   Genes: Vibrio_campbellii_ATCC_BAA_1116__.RAST.CDS.2389 or Vibrio_campbellii_ATCC_BAA_1116__.RAST.CDS.2713
   MetaNetX MNXR4184

18. Phosphoserine Transaminase, EC 2.6.1.52
   3-phosphonatooxypyruvate(3-) + L-glutamate => 2-Oxoglutarate + O-Phospho-L-serine  (cytosol)
   Genes: Vibrio_campbellii_ATCC_BAA_1116__.RAST.CDS.86
   Rhea 14332; KEGG R04173; MetaNetX MNXR103225

19. Phosphoserine Phosphatase (L-Serine), EC 3.1.3.3
   Water + O-Phospho-L-serine => hydrogenphosphate + L-serine  (cytosol)
   Genes: Vibrio_campbellii_ATCC_BAA_1116__.RAST.CDS.3606 or Vibrio_campbellii_ATCC_BAA_1116__.RAST.CDS.3929 or Vibrio_campbellii_ATCC_BAA_1116__.RAST.CDS.2884
   Rhea 21211; KEGG R00582; MetaNetX MNXR103260

20. glycine hydroxymethyltransferase
   L-serine + 5,6,7,8-Tetrahydrofolate => Glycine + Water + 5,10-Methylenetetrahydrofolate  (cytosol)
   Genes: Vibrio_campbellii_ATCC_BAA_1116__.RAST.CDS.4429 or Vibrio_campbellii_ATCC_BAA_1116__.RAST.CDS.1471

21. serine-pyruvate aminotransferase, EC 2.6.1.51
   Pyruvate + L-serine <=> L-alanine + 3-hydroxypyruvate  (cytosol)
   Genes: Vibrio_campbellii_ATCC_BAA_1116__.RAST.CDS.2580 and Vibrio_campbellii_ATCC_BAA_1116__.RAST.CDS.2580
   KEGG R00585; MetaNetX MNXR104504

22. glycerate dehydrogenase, EC 1.1.1.29
   proton + 3-hydroxypyruvate + Nicotinamide adenine dinucleotide - reduced <=> D-glycerate + Nicotinamide adenine dinucleotide  (cytosol)
   Genes: Vibrio_campbellii_ATCC_BAA_1116__.RAST.CDS.2617
   MetaNetX MNXR2769

23. Glycerate dehydrogenase (NADP), EC 1.1.1.79, 1.1.1.81
   proton + 3-hydroxypyruvate + Nicotinamide adenine dinucleotide phosphate - reduced <=> D-glycerate + Nicotinamide adenine dinucleotide phosphate  (cytosol)
   Genes: Vibrio_campbellii_ATCC_BAA_1116__.RAST.CDS.2617
   MetaNetX MNXR3016

24. d_Serine deaminase, EC 4.3.1.18
   D-serine => Ammonium + Pyruvate  (cytosol)
   Genes: Vibrio_campbellii_ATCC_BAA_1116__.RAST.CDS.99
   MetaNetX MNXR84189

Genes: Vibrio_campbellii_ATCC_BAA_1116__.RAST.CDS.3146, Vibrio_campbellii_ATCC_BAA_1116__.RAST.CDS.3228, Vibrio_campbellii_ATCC_BAA_1116__.RAST.CDS.2758, Vibrio_campbellii_ATCC_BAA_1116__.RAST.CDS.2579, Vibrio_campbellii_ATCC_BAA_1116__.RAST.CDS.2529, Vibrio_campbellii_ATCC_BAA_1116__.RAST.CDS.1736, Vibrio_campbellii_ATCC_BAA_1116__.RAST.CDS.4244, Vibrio_campbellii_ATCC_BAA_1116__.RAST.CDS.4245, Vibrio_campbellii_ATCC_BAA_1116__.RAST.CDS.4427, Vibrio_campbellii_ATCC_BAA_1116__.RAST.CDS.4428, Vibrio_campbellii_ATCC_BAA_1116__.RAST.CDS.4432, Vibrio_campbellii_ATCC_BAA_1116__.RAST.CDS.2540, Vibrio_campbellii_ATCC_BAA_1116__.RAST.CDS.2799, Vibrio_campbellii_ATCC_BAA_1116__.RAST.CDS.4429, Vibrio_campbellii_ATCC_BAA_1116__.RAST.CDS.1471, Vibrio_campbellii_ATCC_BAA_1116__.RAST.CDS.5333, Vibrio_campbellii_ATCC_BAA_1116__.RAST.CDS.5334, Vibrio_campbellii_ATCC_BAA_1116__.RAST.CDS.2617, Vibrio_campbellii_ATCC_BAA_1116__.RAST.CDS.1735, Vibrio_campbellii_ATCC_BAA_1116__.RAST.CDS.2389, Vibrio_campbellii_ATCC_BAA_1116__.RAST.CDS.2713, Vibrio_campbellii_ATCC_BAA_1116__.RAST.CDS.86, Vibrio_campbellii_ATCC_BAA_1116__.RAST.CDS.3606, Vibrio_campbellii_ATCC_BAA_1116__.RAST.CDS.3929, Vibrio_campbellii_ATCC_BAA_1116__.RAST.CDS.2884, Vibrio_campbellii_ATCC_BAA_1116__.RAST.CDS.99, Vibrio_campbellii_ATCC_BAA_1116__.RAST.CDS.2580, Vibrio_campbellii_ATCC_BAA_1116__.RAST.CDS.4709, Vibrio_campbellii_ATCC_BAA_1116__.RAST.CDS.5332, Vibrio_campbellii_ATCC_BAA_1116__.RAST.CDS.5277, Vibrio_campbellii_ATCC_BAA_1116__.RAST.CDS.2229, Vibrio_campbellii_ATCC_BAA_1116__.RAST.CDS.1734